# protein > synthesis > ribosomal protein > eukaryotic > 60S subunit > L23A

Organism: Eucalyptus grandis
Source: MapMan bin assignment (MapMan 3, Phytozome 201)

Genes assigned to this bin (2):
- EUGRSUZ_G02902
- EUGRSUZ_L03160

Identifier: 29.2.1.2.2.523
Parent bin: protein > synthesis > ribosomal protein > eukaryotic > 60S subunit
